Pathway: Steroid degradation - Flavisolibacter tropicus
KEGG pathway fla00984
Organism: Flavisolibacter tropicus (Prokaryotes > Bacteria > Bacteroidota > Flavisolibacter)
Derived from the reference map by orthology, which does not show that the pathway is active here.
Class: Metabolism > Xenobiotics biodegradation and metabolism

[Reactions]
3-[(3aS,4S,5R,7aS)-5-Hydroxy-7a-methyl-1-oxooctahydro-1H-inden-4-yl]-3-oxopropanoyl-CoA => Acetyl-CoA + (3aS,4S,5R,7aS)-5-Hydroxy-7a-methyl-1-oxooctahydro-1H-indene-4-carboxyl-CoA. 3-[(3aS,4S,5R,7aS)-5-Hydroxy-7a-methyl-1-oxooctahydro-1H-inden-4-yl]-3-oxopropanoyl-CoA + CoA <=> (3aS,4S,5R,7aS)-5-Hydroxy-7a-methyl-1-oxooctahydro-1H-indene-4-carboxyl-CoA + Acetyl-CoA (R13479, EC 2.3.1.16). Catalysed by acetyl-CoA acyltransferase: SY85_21160.
9-Carboxy-6-methyl-3,7-dioxononanoyl-CoA => Acetyl-CoA + 7-Carboxy-4-methyl-5-oxoheptanoyl-CoA. 9-Carboxy-6-methyl-3,7-dioxononanoyl-CoA + CoA <=> 7-Carboxy-4-methyl-5-oxoheptanoyl-CoA + Acetyl-CoA (R13483, EC 2.3.1.16). Catalysed by acetyl-CoA acyltransferase: SY85_21160.
3,24-Dioxocholest-4-en-26-oyl-CoA => Propanoyl-CoA + 3-Oxochol-4-en-24-oyl-CoA. 3,24-Dioxocholest-4-en-26-oyl-CoA + CoA <=> 3-Oxochol-4-en-24-oyl-CoA + Propanoyl-CoA (R13467, EC 2.3.1.16). Catalysed by acetyl-CoA acyltransferase: SY85_21160.
3,22-Dioxochol-4-en-24-oyl-CoA => Acetyl-CoA + 3-Oxopregnene-20-carboxyl-CoA. 3,22-Dioxochol-4-en-24-oyl-CoA + CoA <=> 3-Oxopregnene-20-carboxyl-CoA + Acetyl-CoA (R13471, EC 2.3.1.16). Catalysed by acetyl-CoA acyltransferase: SY85_21160.
